One subsystem of AGORA2 Paeniclostridium sordellii UMC1, a genome-scale metabolic model of Paeniclostridium sordellii UMC1, version 2.01: 7 reactions and 5 genes.
Reactions are grouped by the subsystem they have in other AGORA2 strains.

- (S)-3-hydroxybutanoyl-CoA(4-) <-> (R)-3-hydroxybutanoyl-CoA(4-) in the cytoplasm. (S)-3-Hydroxybutanoyl-coa[c] 3-epimerase (EC 5.1.2.3), no gene assigned. MetaNetX MNXR6494.
- crotonoyl-CoA(4-) + H+ + NADH -> Butanoyl-CoA + NAD+ in the cytoplasm. acyl-CoA dehydrogenase (butanoyl-CoA), encoded by Paeniclostridium_sordellii_UMC1__.RAST.CDS.3352.
- crotonoyl-CoA(4-) + Oxidized ferredoxin + 2 H+ + 2 NADH <-> Butanoyl-CoA + Reduced ferredoxin + 2 NAD+ in the cytoplasm. Conversion of crotonoyl-CoA to butyryl-CoA by Bcd-Etf complex, no gene assigned.
- Butanoyl-CoA + phosphate <-> Butanoyl phosphate + CoA in the cytoplasm. Phosphate butyryltransferase (EC 2.3.1.19), encoded by Paeniclostridium_sordellii_UMC1__.RAST.CDS.3383 or Paeniclostridium_sordellii_UMC1__.RAST.CDS.3300. MetaNetX MNXR5821.
- ATP + Butyrate <-> ADP + Butanoyl phosphate in the cytoplasm. Butyrate kinase, reversible (EC 2.7.2.7), encoded by Paeniclostridium_sordellii_UMC1__.RAST.CDS.3384 or Paeniclostridium_sordellii_UMC1__.RAST.CDS.1988. MetaNetX MNXR6040.
- Reduced ferredoxin [cytoplasm] + NAD+ [cytoplasm] <-> Oxidized ferredoxin [cytoplasm] + H+ [extracellular] + NADH [cytoplasm]. Ferredoxin:NAD oxidoreductase, generating a proton motive force (EC 1.18.1.3), no gene assigned.
- Hydroxymethylglutaryl-CoA -> Acetoacetate + Acetyl-CoA in the cytoplasm. Hydroxymethylglutaryl-CoA lyase (EC 4.1.3.4), no gene assigned. MetaNetX MNXR2984.

Subsystem: Butanoate metabolism